Organism: Physcomitrium patens. Proteins placed by automatic annotation (unreviewed entries).

Sub-pathway: chorismate from D-erythrose 4-phosphate and phosphoenolpyruvate
Step 1 of 7: 3-deoxy-7-phosphoheptulonate synthase (EC 2.5.1.54). Genes: LOC112276163 (A9RQX9), LOC112286874 (A9S036), LOC112288947 (A9TZP0), LOC112291063 (A0A2K1JHV8), LOC112285115 (A0A2K1KCL3), LOC112293910 (A0A2K1L4C7), LOC112286967 (A0A2K1LAI9)
  D-erythrose 4-phosphate + phosphoenolpyruvate + H2O = 7-phospho-2-dehydro-3-deoxy-D-arabino-heptonate + phosphate [RHEA:14717]
Step 5 of 7: shikimate kinase (EC 2.7.1.71). Genes: LOC112290659 (A0A2K1JM59)
  shikimate + ATP = 3-phosphoshikimate + ADP + H(+) [RHEA:13121]
Step 6 of 7: 3-phosphoshikimate 1-carboxyvinyltransferase (EC 2.5.1.19). Genes: LOC112276129 (A0A2K1IIY4), LOC112273460 (A0A2K1IVJ1)
  3-phosphoshikimate + phosphoenolpyruvate = 5-O-(1-carboxyvinyl)-3-phosphoshikimate + phosphate [RHEA:21256]
Step 7 of 7: chorismate synthase (EC 4.2.3.5). Genes: LOC112289302 (A9RTV8)
  5-O-(1-carboxyvinyl)-3-phosphoshikimate = chorismate + phosphate [RHEA:21020]

Not placed at a step:
Other members. Genes: LOC112280210 (A9S495)

Pathway: chorismate biosynthesis (metabolic intermediate biosynthesis) in Physcomitrium patens.
